L-arabinan degradation in Botryobasidium botryosum FD-172 SS1

Class: Glycan metabolism. Proteins placed by automatic annotation (unreviewed entries).

Other members. Genes: BOTBODRAFT_205067 (A0A067N3F3)
